(S)-3-hydroxy-3-methylglutaryl-CoA degradation in Sistotremastrum niveocremeum HHB9708

Class: Metabolic intermediate metabolism. Proteins placed by automatic annotation (unreviewed entries).

Sub-pathway: acetoacetate from (S)-3-hydroxy-3-methylglutaryl-CoA
Step 1 of 1: hydroxymethylglutaryl-CoA lyase (EC 4.1.3.4). Genes: SISNIDRAFT_477555 (A0A164YDH5)
  (3S)-3-hydroxy-3-methylglutaryl-CoA = acetoacetate + acetyl-CoA [RHEA:24404]
